PlantSEED subsystem: Tyrosine and phenylalanine metabolism

Organism: Spirodela polyrhiza. PlantSEED functional roles with their genes and reactions; genes were assigned by protein similarity to curated Arabidopsis enzymes.

Aspartate aminotransferase (EC 2.6.1.1)
  genes: Spipo19G0006500, Spipo18G0007900, Spipo28G0010000, Spipo20G0028900
  2-Oxoglutarate + L-Tyrosine <=> L-Glutamate + p-hydroxyphenylpyruvate
  2-Oxoglutarate + L-Phenylalanine <=> L-Glutamate + Phenylpyruvate
  2-Oxoglutarate + L-Aspartate <=> L-Glutamate + Oxaloacetate
Histidinol-phosphate aminotransferase (EC 2.6.1.9)
  genes: Spipo3G0073900
  2-Oxoglutarate + L-histidinol-phosphate <=> L-Glutamate + imidazole acetol-phosphate
  2-Oxoglutarate + L-Tyrosine <=> L-Glutamate + p-hydroxyphenylpyruvate
Glutamate--prephenate aminotransferase (EC 2.6.1.79)
  genes: Spipo20G0028900
  2-Oxoglutarate + Pretyrosine <=> L-Glutamate + Prephenate
Prephenate dehydratase (EC 4.2.1.51)
  genes: Spipo9G0033400, Spipo0G0009900, Spipo7G0024000, Spipo22G0033300
  H+ + Prephenate => H2O + CO2 + Phenylpyruvate
Tyrosine aminotransferase (EC 2.6.1.5)
  genes: Spipo18G0015300, Spipo3G0044600
  2-Oxoglutarate + L-Tyrosine <=> L-Glutamate + p-hydroxyphenylpyruvate
Arogenate dehydratase (EC 4.2.1.91)
  genes: Spipo9G0033400, Spipo0G0009900, Spipo7G0024000, Spipo22G0033300
  H+ + Pretyrosine => H2O + CO2 + L-Phenylalanine
Arogenate dehydrogenase (EC 1.3.1.78)
  genes: Spipo23G0042500, Spipo31G0011100
  NADP + Pretyrosine => NADPH + CO2 + L-Tyrosine
Chorismate mutase III (EC 5.4.99.5)
  genes: Spipo5G0011200, Spipo2G0092500, Spipo3G0106000
  Chorismate => Prephenate

Class: Amino acids

MetaCyc pathways covered: L-tyrosine biosynthesis II; L-phenylalanine biosynthesis II; L-tyrosine biosynthesis I